Organism: Pyricularia grisea. Proteins placed by automatic annotation (unreviewed entries).

Sub-pathway: (S)-allantoin from urate
Step 1 of 3: factor independent urate hydroxylase (EC 1.7.3.3). Genes: PgNI_09434 (A0A6P8ATX6)
  urate + O2 + H2O = 5-hydroxyisourate + H2O2 [RHEA:21368]

Pathway: urate degradation (purine metabolism) in Pyricularia grisea.
